EMBL GEMs Flammeovirga pacifica WPAGA1: Nitrogen metabolism
Organism: Flammeovirga pacifica WPAGA1
5 reactions and 5 genes.
The model file names no subsystems; reactions are grouped by the subsystem or pathway that their identifiers have in BiGG, VMH, KEGG or MetaCyc, so a group may be only a fragment of its pathway.

1. Allantoinase, EC 3.5.2.5
   Allantoin + H2O -> Allantoate + H+  (cytosol)
   Genes: WP_044218577.1 or WP_084812269.1

2. GLYCL 2, EC 2.1.2.10
   CO2 + 5,10-Methylenetetrahydrofolate + Nicotinamide adenine dinucleotide - reduced + Ammonium -> Glycine + Nicotinamide adenine dinucleotide + 5,6,7,8-Tetrahydrofolate  (cytosol)
   Genes: WP_044222432.1

3. Carboxylic acid dissociation
   CO2 + H2O <-> Carbonic acid  (cytosol)
   Genes: WP_044222742.1

4. Ferredoxin-nitrate reductase, EC 1.7.7.2
   2 H+ + Nitrate + 2 Reduced ferredoxin -> H2O + Nitrite + 2 Oxidized ferredoxin  (cytosol)
   Genes: WP_044218760.1

5. Ureidoglycolate hydrolase, EC 3.5.3.19
   2 H+ + H2O + (-)-Ureidoglycolate -> CO2 + Glyoxylate + 2 Ammonium  (cytosol)